One subsystem of Path2Models BMID000000141635, a genome-scale metabolic model of Strongylocentrotus purpuratus: 7 reactions and 7 genes.
The model assigns no subsystems; reactions are grouped by the KEGG pathway of their KEGG reaction, so a group may be only a fragment of its pathway. Arrows are two-way because the pipeline did not curate directions.

reaction | equation | compartment | EC | gene rule | PMID
MNXR59973_i | UDP + MNXM9291 ⇌ UDP-N-acetyl-alpha-D-galactosamine + MNXM9256 | intracellular | 2.4.1.175 | LOC579124 or LOC579341 | -
MNXR59972_i | UDP + MNXM9256 ⇌ UDP-alpha-D-glucuronate(3-) + MNXM9285 | intracellular | 2.4.1.226 | LOC578984 or LOC579341 | -
MNXR59970_i | UDP + MNXM9285 ⇌ UDP-N-acetyl-alpha-D-galactosamine + 3-beta-D-Glucuronosyl-3-beta-D-galactosyl-4-beta-D-galactosyl-O-beta-D-xylosylprotein | intracellular | 2.4.1.174 | LOC579124 | -
UDPglucuronate:3-beta-D-galactosyl-4-beta-D-galactosyl-O-beta-D-xylosylprotein D-glucuronosyltransferase | UDP + 3-beta-D-Glucuronosyl-3-beta-D-galactosyl-4-beta-D-galactosyl-O-beta-D-xylosylprotein ⇌ 3-beta-D-Galactosyl-4-beta-D-galactosyl-O-beta-D-xylosylprotein + UDP-alpha-D-glucuronate(3-) | intracellular | 2.4.1.135 | LOC579023 | -
MNXR59969_i | UDP + 3-beta-D-Galactosyl-4-beta-D-galactosyl-O-beta-D-xylosylprotein ⇌ UDP-alpha-D-galactose + MNXM9277 | intracellular | 2.4.1.134 | LOC753784 | -
MNXR59968_i | UDP + MNXM9277 ⇌ UDP-alpha-D-galactose + D-Xylosylprotein | intracellular | 2.4.1.133 | 100893036 | -
MNXR59967_i | H(+) + UDP + D-Xylosylprotein ⇌ UDP-alpha-D-xylose + Protein serine | intracellular | 2.4.2.26 | LOC585774 | -

Genes: LOC579023, LOC585774, 100893036, LOC579124, LOC579341, LOC578984, LOC753784

Subsystem: Glycosaminoglycan biosynthesis - chondroitin sulfate / dermatan sulfate